Organism: Micromonas commoda
Source: MapMan bin assignment (PLAZA 5.0)

Genes assigned to this bin (1):
- MCO02G056

MapMan bin: Chromatin organisation > nucleosome remodeling > other chromatin remodeling activities > SSO1653-like group > chromatin remodeling factor (Mot1)
Identifier: 12.4.8.2.2
Parent bin: Chromatin organisation > nucleosome remodeling > other chromatin remodeling activities > SSO1653-like group
